Protein translocation > nucleus > nucleocytoplasmic transport > nuclear transport receptor activities > import karyopherin (IMB2)
Manihot esculenta, MapMan bin assignment (MapMan store resource 540)

Identifier: 23.5.2.1.2
Parent bin: Protein translocation > nucleus > nucleocytoplasmic transport > nuclear transport receptor activities

Genes assigned to this bin (2):
- LOC110626322 (transportin-1)
- LOC110615717 (transportin-1)
